One subsystem of AGORA2 Veillonella parvula ACS 068 V Sch12, a genome-scale metabolic model of Veillonella parvula ACS 068 V Sch12, version 2.01: 13 reactions and 16 genes.

- O-Acetyl-L-serine + Pyrazole <-> Acetate + beta-Pyrazol-1-ylalanine + H+ in the cytosol. O3-acetyl-L-serine:pyrazole 1-(2-amino-2-carboxyethyl)transferase, encoded by WP_004698452.1.
- L-aspartate + ATP -> 4-Phospho-L-aspartate + ADP in the cytosol. aspartate kinase, irreversible, encoded by 768727.3.612.peg.
- L-Aspartate 4-semialdehyde + NADP+ + phosphate <-> 4-Phospho-L-aspartate + H+ + NADPH in the cytosol. aspartate-semialdehyde dehydrogenase (EC 1.2.1.11), encoded by 768727.3.418_2.peg. MetaNetX MNXR832.
- Choline + NAD+ -> betaine aldehyde + H+ + NADH in the cytosol. choline dehydrogenase (EC 1.1.1.-, 1.1.1.1), encoded by WP_004698250.1 or HMPREF9323_RS07315. Rhea 33054; KEGG R08557; MetaNetX MNXR96697.
- S-Aminomethyldihydrolipoylprotein + 5,6,7,8-Tetrahydrofolate -> Dihydrolipolprotein + 5,10-Methylenetetrahydrofolate + Ammonium in the cytosol. glycine cleavage complex (EC 2.1.2.10), encoded by HMPREF9323_RS05740 or WP_004698011.1. MetaNetX MNXR82977.
- Dihydrolipolprotein + NAD+ -> H+ + Lipoylprotein + NADH in the cytosol. glycine-cleavage complex (EC 1.8.1.4), encoded by HMPREF9323_RS08070 or WP_004698390.1. MetaNetX MNXR2572.
- L-serine + 5,6,7,8-Tetrahydrofolate <-> Glycine + H2O + 5,10-Methylenetetrahydrofolate in the cytosol. Glycine Hydroxymethyltransferase, Reversible (EC 2.1.2.1), encoded by 768727.3.579.peg. Rhea 15484; KEGG R00945; MetaNetX MNXR100142.
- L-homoserine + NAD+ <-> L-Aspartate 4-semialdehyde + H+ + NADH in the cytosol. homoserine dehydrogenase (NADH) (EC 1.1.1.3), encoded by 768727.3.388.peg. MetaNetX MNXR3044.
- L-homoserine + NADP+ <-> L-Aspartate 4-semialdehyde + H+ + NADPH in the cytosol. homoserine dehydrogenase (NADPH) (EC 1.1.1.3), encoded by 768727.3.388.peg. MetaNetX MNXR3045.
- ATP + L-homoserine -> ADP + H+ + O-phosphonato-L-homoserine(2-) in the cytosol. homoserine kinase (EC 2.7.1.39), encoded by 768727.3.389_6.peg. Rhea 13988; KEGG R01771; MetaNetX MNXR100737.
- H2O + O-phosphonato-L-homoserine(2-) -> phosphate + L-threonine in the cytosol. Threonine Synthase (EC 4.2.3.1), encoded by 768727.3.1812.peg. KEGG R01466; MetaNetX MNXR104846.
- L-threonine -> 2-Oxobutanoate + Ammonium in the cytosol. L-Threonine Deaminase (EC 4.3.1.19), encoded by 768727.3.86_2.peg. KEGG R00996; MetaNetX MNXR104714.
- 3-Phospho-D-glycerate + NAD+ <-> 3-phosphonatooxypyruvate(3-) + H+ + NADH in the cytosol. 3-Phospho-D-glycerateNAD+ 2-oxidoreductase (EC 1.1.1.95), encoded by 768727.3.1816.peg or 768727.3.857.peg. MetaNetX MNXR4184.

Subsystem: Glycine, serine, alanine, and threonine metabolism